Organism: Paraburkholderia franconis. Proteins placed by automatic annotation (unreviewed entries).

Member: glucose-1-phosphate adenylyltransferase (EC 2.7.7.27). Genes: glgC (GCT13_20445, A0A7X1NC14)
  alpha-D-glucose 1-phosphate + ATP + H(+) = ADP-alpha-D-glucose + diphosphate [RHEA:12120]
Member: starch synthase (EC 2.4.1.21). Genes: glgA (GCT13_20440, A0A7X1NBZ6)
  [(1->4)-alpha-D-glucosyl](n) + ADP-alpha-D-glucose = [(1->4)-alpha-D-glucosyl](n+1) + ADP + H(+) [RHEA:18189]
Other members. Genes: glgB (GCT13_13730, A0A7X1TG89)

Pathway: glycogen biosynthesis (glycan biosynthesis) in Paraburkholderia franconis.
